Pyridoxine 5'-phosphate biosynthesis in Hymenobacter lutimineralis

Class: Cofactor biosynthesis. Proteins placed by automatic annotation (unreviewed entries).

Sub-pathway: pyridoxine 5'-phosphate from D-erythrose 4-phosphate
Step 5 of 5: pyridoxine 5'-phosphate synthase (EC 2.6.99.2). Genes: pdxJ (FY528_04055, A0A5D6VC83)
  3-amino-2-oxopropyl phosphate + 1-deoxy-D-xylulose 5-phosphate = pyridoxine 5'-phosphate + phosphate + 2 H2O + H(+) [RHEA:15265]
